Organism: Panurus biarmicus. Proteins placed by automatic annotation (unreviewed entries).

Sub-pathway: selenocysteinyl-tRNA(Sec) from L-seryl-tRNA(Sec) (archaeal/eukaryal route)
Step 2 of 2: O-phospho-L-seryl-tRNA(Sec):L-selenocysteinyl-tRNA synthase (EC 2.9.1.2). Genes: Sepsecs (PANBIA_R11811, A0A7K6MKI0)
  O-phospho-L-seryl-tRNA(Sec) + selenophosphate + H2O = L-selenocysteinyl-tRNA(Sec) + 2 phosphate [RHEA:25041]

Pathway: selenocysteinyl-tRNA(Sec) biosynthesis (aminoacyl-trna biosynthesis) in Panurus biarmicus.
